Pathway: Benzoate degradation - Moorena producens
KEGG pathway mpro00362
Organism: Moorena producens (Prokaryotes > Bacteria > Cyanobacteriota > Moorena)
The steps and any description are KEGG's general ones. This genome's genes are matched to them by orthology.
Class: Metabolism > Xenobiotics biodegradation and metabolism

[Reactions]
2-Hydroxy-2,4-pentadienoate => 4-Hydroxy-2-oxopentanoate. 2-Hydroxy-2,4-pentadienoate + H2O <=> 4-Hydroxy-2-oxopentanoate (R02601, EC 4.2.1.80). Catalysed by 2-keto-4-pentenoate hydratase: BJP34_02805.
4-Hydroxybenzoate <=> 3,4-Dihydroxybenzoate. 4-Hydroxybenzoate + Oxygen + NADPH + H+ <=> 3,4-Dihydroxybenzoate + NADP+ + H2O (R01298, EC 1.14.13.2). Catalysed by p-hydroxybenzoate 3-monooxygenase: BJP34_12140, BJP34_11765.
